AGORA2 Bacteroides uniformis str 3978 T3 i: Fatty acid synthesis
Organism: Bacteroides uniformis str 3978 T3 i
107 reactions and 16 genes.

reaction | equation | compartment | EC | gene rule | PMID
2-methylpropionyl-ACPmalonyl-[acyl-carrier-protein] C-acyltransferase (decarboxylating) | 2-methylpropionyl-ACP,isobutyryl-ACP + H+ + Malonyl-[acyl-carrier protein] -> 4-methyl-3-oxo-pentanoyl-ACP + acyl carrier protein + CO2 | cytosol | 2.3.1.41 | (M093_RS05550 or M093_RS10165 or M093_RS17095) and (M093_RS20755 or M093_RS03065) | -
4-methyl-3-oxo-pentanoyl-ACPNADP+ oxidoreductase | 4-methyl-3-oxo-pentanoyl-ACP + H+ + NADPH <-> 4-methyl-3-hydroxy-pentanoyl-ACP + NADP+ | cytosol | 1.1.1.100 | M093_RS04730 or M093_RS05530 or M093_RS05535 or M093_RS18415 | -
3-methylbutanoyl-ACPmalonyl-[acyl-carrier-protein] C-acyltransferase (decarboxylating) | 3-methylbutanoyl-ACP,isovaleryl-ACP + H+ + Malonyl-[acyl-carrier protein] -> 5-methyl-3-oxo-hexanoyl-ACP + acyl carrier protein + CO2 | cytosol | 2.3.1.41 | (M093_RS10165 or M093_RS17095 or M093_RS05550) and (M093_RS03065 or M093_RS20755) | -
5-methyl-3-oxo-hexanoyl-ACPNADP+ oxidoreductase | 5-methyl-3-oxo-hexanoyl-ACP + H+ + NADPH <-> 5-methyl-3-hydroxy-hexanoyl-ACP + NADP+ | cytosol | 1.1.1.100 | M093_RS05535 or M093_RS18415 or M093_RS05530 or M093_RS04730 | -
5-methyl-3-hydroxy-hexanoyl-ACP hydro-lyase | 5-methyl-3-hydroxy-hexanoyl-ACP -> 5-methyl-trans-hex-2-enoyl-ACP + H2O | cytosol | 4.2.1.59 | - | -
5-methyl-trans-hex-2-enoyl-ACPNAD+ oxidoreductase (A-specific) | 5-methyl-trans-hex-2-enoyl-ACP + H+ + NADH -> 5-methyl-hexanoyl-ACP + NAD+ | cytosol | 1.3.1.9 | M093_RS17365 | -
5-methyl-hexanoyl-ACPmalonyl-[acyl-carrier-protein] C-acyltransferase (decarboxylating) | 5-methyl-hexanoyl-ACP + H+ + Malonyl-[acyl-carrier protein] -> 7-methyl-3-oxo-octanoyl-ACP + acyl carrier protein + CO2 | cytosol | 2.3.1.41 | (M093_RS20755 or M093_RS03065) and (M093_RS10165 or M093_RS17095 or M093_RS05550) | -
7-methyl-3-oxo-octanoyl-ACPNADP+ oxidoreductase | 7-methyl-3-oxo-octanoyl-ACP + H+ + NADPH <-> 7-methyl-3-hydroxy-octanoyl-ACP + NADP+ | cytosol | 1.1.1.100 | M093_RS04730 or M093_RS05530 or M093_RS18415 or M093_RS05535 | -
7-methyl-3-hydroxy-octanoyl-ACP hydro-lyase | 7-methyl-3-hydroxy-octanoyl-ACP -> 7-methyl-trans-oct-2-enoyl-ACP + H2O | cytosol | 4.2.1.59 | - | -
7-methyl-trans-oct-2-enoyl-ACPNAD+ oxidoreductase (A-specific) | 7-methyl-trans-oct-2-enoyl-ACP + H+ + NADH -> 7-methyl-octanoyl-ACP + NAD+ | cytosol | 1.3.1.9 | M093_RS17365 | -
7-methyl-octanoyl-ACPmalonyl-[acyl-carrier-protein] C-acyltransferase (decarboxylating) | 7-methyl-octanoyl-ACP + H+ + Malonyl-[acyl-carrier protein] -> 9-methyl-3-oxo-decanoyl-ACP + acyl carrier protein + CO2 | cytosol | 2.3.1.41 | (M093_RS20755 or M093_RS03065) and (M093_RS10165 or M093_RS17095 or M093_RS05550) | -
9-methyl-3-oxo-decanoyl-ACPNADP+ oxidoreductase | 9-methyl-3-oxo-decanoyl-ACP + H+ + NADPH <-> 9-methyl-3-hydroxy-decanoyl-ACP + NADP+ | cytosol | 1.1.1.100 | M093_RS18415 or M093_RS05535 or M093_RS05530 or M093_RS04730 | -
9-methyl-3-hydroxy-decanoyl-ACP hydro-lyase | 9-methyl-3-hydroxy-decanoyl-ACP -> 9-methyl-trans-dec-2-enoyl-ACP + H2O | cytosol | 4.2.1.59 | - | -
9-methyl-trans-dec-2-enoyl-ACPNAD+ oxidoreductase (A-specific) | 9-methyl-trans-dec-2-enoyl-ACP + H+ + NADH -> 9-methyl-decanoyl-ACP + NAD+ | cytosol | 1.3.1.9 | M093_RS17365 | -
9-methyl-decanoyl-ACPmalonyl-[acyl-carrier-protein] C-acyltransferase (decarboxylating) | 9-methyl-decanoyl-ACP + H+ + Malonyl-[acyl-carrier protein] -> 11-methyl-3-oxo-dodecanoyl-ACP + acyl carrier protein + CO2 | cytosol | 2.3.1.41 | (M093_RS05550 or M093_RS10165 or M093_RS17095) and (M093_RS20755 or M093_RS03065) | -
11-methyl-3-oxo-dodecanoyl-ACPNADP+ oxidoreductase | 11-methyl-3-oxo-dodecanoyl-ACP + H+ + NADPH <-> 11-methyl-3-hydroxy-dodecanoyl-ACP + NADP+ | cytosol | 1.1.1.100 | M093_RS05530 or M093_RS04730 or M093_RS18415 or M093_RS05535 | -
11-methyl-3-hydroxy-dodecanoyl-ACP hydro-lyase | 11-methyl-3-hydroxy-dodecanoyl-ACP -> 11-methyl-trans-dodec-2-enoyl-ACP + H2O | cytosol | 4.2.1.59 | - | -
11-methyl-trans-dodec-2-enoyl-ACPNAD+ oxidoreductase (A-specific) | 11-methyl-trans-dodec-2-enoyl-ACP + H+ + NADH -> 11-methyl-dodecanoyl-ACP + NAD+ | cytosol | 1.3.1.9 | M093_RS17365 | -
11-methyl-dodecanoyl-ACPmalonyl-[acyl-carrier-protein] C-acyltransferase (decarboxylating) | 11-methyl-dodecanoyl-ACP + H+ + Malonyl-[acyl-carrier protein] -> 13-methyl-3-oxo-tetra-decanoyl-ACP + acyl carrier protein + CO2 | cytosol | 2.3.1.41 | (M093_RS03065 or M093_RS20755) and (M093_RS05550 or M093_RS17095 or M093_RS10165) | -
13-methyl-3-oxo-tetra-decanoyl-ACPNADP+ oxidoreductase | 13-methyl-3-oxo-tetra-decanoyl-ACP + H+ + NADPH <-> 13-methyl-3-hydroxy-tetra-decanoyl-ACP + NADP+ | cytosol | 1.1.1.100 | M093_RS05530 or M093_RS04730 or M093_RS05535 or M093_RS18415 | -
13-methyl-3-hydroxy-tetra-decanoyl-ACP hydro-lyase | 13-methyl-3-hydroxy-tetra-decanoyl-ACP -> 13-methyl-trans-tetra-dec-2-enoyl-ACP + H2O | cytosol | 4.2.1.59 | - | -
13-methyl-trans-tetra-dec-2-enoyl-ACPNAD+ oxidoreductase (A-specific) | 13-methyl-trans-tetra-dec-2-enoyl-ACP + H+ + NADH -> 13-methyl-tetra-decanoyl-ACP + NAD+ | cytosol | 1.3.1.9 | M093_RS17365 | -
13-methyl-tetra-decanoyl-ACPmalonyl-[acyl-carrier-protein] C-acyltransferase (decarboxylating) | 13-methyl-tetra-decanoyl-ACP + H+ + Malonyl-[acyl-carrier protein] -> 15-methyl-3-oxo-hexa-decanoyl-ACP + acyl carrier protein + CO2 | cytosol | 2.3.1.41 | (M093_RS20755 or M093_RS03065) and (M093_RS05550 or M093_RS10165 or M093_RS17095) | -
15-methyl-3-oxo-hexa-decanoyl-ACPNADP+ oxidoreductase | 15-methyl-3-oxo-hexa-decanoyl-ACP + H+ + NADPH <-> 15-methyl-3-hydroxy-hexa-decanoyl-ACP + NADP+ | cytosol | 1.1.1.100 | M093_RS04730 or M093_RS05530 or M093_RS18415 or M093_RS05535 | -
15-methyl-3-hydroxy-hexa-decanoyl-ACP hydro-lyase | 15-methyl-3-hydroxy-hexa-decanoyl-ACP -> 15-methyl-trans-hexa-dec-2-enoyl-ACP + H2O | cytosol | 4.2.1.59 | - | -
15-methyl-trans-hexa-dec-2-enoyl-ACPNAD+ oxidoreductase (A-specific) | 15-methyl-trans-hexa-dec-2-enoyl-ACP + H+ + NADH -> 15-methyl-hexa-decanoyl-ACP + NAD+ | cytosol | 1.3.1.9 | M093_RS17365 | -
4-methyl-3-oxo-hexanoyl-ACPmalonyl-[acyl-carrier-protein] C-acyltransferase (decarboxylating) | 2-methylbutanoyl-ACP,2-methylbutyryl-ACP + H+ + Malonyl-[acyl-carrier protein] -> 4-methyl-3-oxo-hexanoyl-ACP + acyl carrier protein + CO2 | cytosol | 2.3.1.41 | (M093_RS17095 or M093_RS10165 or M093_RS05550) and (M093_RS03065 or M093_RS20755) | -
4-methyl-3-oxo-hexanoyl-ACPNADP+ oxidoreductase | 4-methyl-3-oxo-hexanoyl-ACP + H+ + NADPH <-> 4-methyl-3-hydroxy-hexanoyl-ACP + NADP+ | cytosol | 1.1.1.100 | M093_RS05530 or M093_RS04730 or M093_RS18415 or M093_RS05535 | -
4-methyl-3-hydroxy-hexanoyl-ACP hydro-lyase | 4-methyl-3-hydroxy-hexanoyl-ACP -> 4-methyl-trans-hex-2-enoyl-ACP + H2O | cytosol | 4.2.1.59 | - | -
4-methyl-trans-hex-2-enoyl-ACPNAD+ oxidoreductase (A-specific) | 4-methyl-trans-hex-2-enoyl-ACP + H+ + NADH -> 4-methyl-hexanoyl-ACP + NAD+ | cytosol | 1.3.1.9 | M093_RS17365 | -
4-methyl-hexanoyl-ACPmalonyl-[acyl-carrier-protein] C-acyltransferase (decarboxylating) | 4-methyl-hexanoyl-ACP + H+ + Malonyl-[acyl-carrier protein] -> 6-methyl-3-oxo-octanoyl-ACP + acyl carrier protein + CO2 | cytosol | 2.3.1.41 | (M093_RS10165 or M093_RS17095 or M093_RS05550) and (M093_RS20755 or M093_RS03065) | -
6-methyl-3-oxo-octanoyl-ACPNADP+ oxidoreductase | 6-methyl-3-oxo-octanoyl-ACP + H+ + NADPH <-> 6-methyl-3-hydroxy-octanoyl-ACP + NADP+ | cytosol | 1.1.1.100 | M093_RS05535 or M093_RS18415 or M093_RS05530 or M093_RS04730 | -
6-methyl-3-hydroxy-octanoyl-ACP hydro-lyase | 6-methyl-3-hydroxy-octanoyl-ACP -> 6-methyl-trans-oct-2-enoyl-ACP + H2O | cytosol | 4.2.1.59 | - | -
6-methyl-trans-oct-2-enoyl-ACPNAD+ oxidoreductase (A-specific) | 6-methyl-trans-oct-2-enoyl-ACP + H+ + NADH -> 6-methyl-octanoyl-ACP + NAD+ | cytosol | 1.3.1.9 | M093_RS17365 | -
6-methyl-octanoyl-ACPmalonyl-[acyl-carrier-protein] C-acyltransferase (decarboxylating) | 6-methyl-octanoyl-ACP + H+ + Malonyl-[acyl-carrier protein] -> 8-methyl-3-oxo-decanoyl-ACP + acyl carrier protein + CO2 | cytosol | 2.3.1.41 | (M093_RS17095 or M093_RS10165 or M093_RS05550) and (M093_RS20755 or M093_RS03065) | -
8-methyl-3-oxo-decanoyl-ACPNADP+ oxidoreductase | 8-methyl-3-oxo-decanoyl-ACP + H+ + NADPH <-> 8-methyl-3-hydroxy-decanoyl-ACP + NADP+ | cytosol | 1.1.1.100 | M093_RS05535 or M093_RS18415 or M093_RS04730 or M093_RS05530 | -
8-methyl-3-hydroxy-decanoyl-ACP hydro-lyase | 8-methyl-3-hydroxy-decanoyl-ACP -> 8-methyl-trans-dec-2-enoyl-ACP + H2O | cytosol | 4.2.1.59 | - | -
8-methyl-trans-dec-2-enoyl-ACPNAD+ oxidoreductase (A-specific) | 8-methyl-trans-dec-2-enoyl-ACP + H+ + NADH -> 8-methyl-decanoyl-ACP + NAD+ | cytosol | 1.3.1.9 | M093_RS17365 | -
8-methyl-decanoyl-ACPmalonyl-[acyl-carrier-protein] C-acyltransferase (decarboxylating) | 8-methyl-decanoyl-ACP + H+ + Malonyl-[acyl-carrier protein] -> 10-methyl-3-oxo-dodecanoyl-ACP + acyl carrier protein + CO2 | cytosol | 2.3.1.41 | (M093_RS03065 or M093_RS20755) and (M093_RS05550 or M093_RS10165 or M093_RS17095) | -
10-methyl-3-oxo-dodecanoyl-ACPNADP+ oxidoreductase | 10-methyl-3-oxo-dodecanoyl-ACP + H+ + NADPH <-> 10-methyl-3-hydroxy-dodecanoyl-ACP + NADP+ | cytosol | 1.1.1.100 | M093_RS18415 or M093_RS05535 or M093_RS04730 or M093_RS05530 | -
10-methyl-3-hydroxy-dodecanoyl-ACP hydro-lyase | 10-methyl-3-hydroxy-dodecanoyl-ACP -> 10-methyl-trans-dodec-2-enoyl-ACP + H2O | cytosol | 4.2.1.59 | - | -
10-methyl-trans-dodec-2-enoyl-ACPNAD+ oxidoreductase (A-specific) | 10-methyl-trans-dodec-2-enoyl-ACP + H+ + NADH -> 10-methyl-dodecanoyl-ACP + NAD+ | cytosol | 1.3.1.9 | M093_RS17365 | -
10-methyl-dodecanoyl-ACPmalonyl-[acyl-carrier-protein] C-acyltransferase (decarboxylating) | 10-methyl-dodecanoyl-ACP + H+ + Malonyl-[acyl-carrier protein] -> 12-methyl-3-oxo-tetra-decanoyl-ACP + acyl carrier protein + CO2 | cytosol | 2.3.1.41 | (M093_RS05550 or M093_RS10165 or M093_RS17095) and (M093_RS03065 or M093_RS20755) | -
12-methyl-3-oxo-tetra-decanoyl-ACPNADP+ oxidoreductase | 12-methyl-3-oxo-tetra-decanoyl-ACP + H+ + NADPH <-> 12-methyl-3-hydroxy-tetra-decanoyl-ACP + NADP+ | cytosol | 1.1.1.100 | M093_RS05535 or M093_RS18415 or M093_RS05530 or M093_RS04730 | -
12-methyl-3-hydroxy-tetra-decanoyl-ACP hydro-lyase | 12-methyl-3-hydroxy-tetra-decanoyl-ACP -> 12-methyl-trans-tetra-dec-2-enoyl-ACP + H2O | cytosol | 4.2.1.59 | - | -
12-methyl-trans-tetra-dec-2-enoyl-ACPNAD+ oxidoreductase (A-specific) | 12-methyl-trans-tetra-dec-2-enoyl-ACP + H+ + NADH -> 12-methyl-tetra-decanoyl-ACP + NAD+ | cytosol | 1.3.1.9 | M093_RS17365 | -
12-methyl-tetra-decanoyl-ACPmalonyl-[acyl-carrier-protein] C-acyltransferase (decarboxylating) | 12-methyl-tetra-decanoyl-ACP + H+ + Malonyl-[acyl-carrier protein] -> 14-methyl-3-oxo-hexa-decanoyl-ACP + acyl carrier protein + CO2 | cytosol | 2.3.1.41 | (M093_RS05550 or M093_RS10165 or M093_RS17095) and (M093_RS20755 or M093_RS03065) | -
14-methyl-3-oxo-hexa-decanoyl-ACPNADP+ oxidoreductase | 14-methyl-3-oxo-hexa-decanoyl-ACP + H+ + NADPH <-> 14-methyl-3-hydroxy-hexa-decanoyl-ACP + NADP+ | cytosol | 1.1.1.100 | M093_RS18415 or M093_RS05535 or M093_RS05530 or M093_RS04730 | -
14-methyl-3-hydroxy-hexa-decanoyl-ACP hydro-lyase | 14-methyl-3-hydroxy-hexa-decanoyl-ACP -> 14-methyl-trans-hexa-dec-2-enoyl-ACP + H2O | cytosol | 4.2.1.59 | - | -
14-methyl-trans-hexa-dec-2-enoyl-ACPNAD+ oxidoreductase (A-specific) | 14-methyl-trans-hexa-dec-2-enoyl-ACP + H+ + NADH -> 14-methyl-hexa-decanoyl-ACP + NAD+ | cytosol | 1.3.1.9 | M093_RS17365 | -
10-methyl-trans-undec-2-enoyl-ACPNAD+ oxidoreductase (A-specific) | 10-methyl-trans-undec-2-enoyl-ACP + H+ + NADH -> 10-methyl-undecanoyl-ACP + NAD+ | cytosol | 1.3.1.9 | M093_RS17365 | -
10-methyl-undecanoyl-ACPmalonyl-[acyl-carrier-protein] C-acyltransferase (decarboxylating) | 10-methyl-undecanoyl-ACP + H+ + Malonyl-[acyl-carrier protein] -> 12-methyl-3-oxo-tridecanoyl-ACP + acyl carrier protein + CO2 | cytosol | 2.3.1.41 | (M093_RS03065 or M093_RS20755) and (M093_RS05550 or M093_RS17095 or M093_RS10165) | -
12-methyl-3-oxo-tridecanoyl-ACPNADP+ oxidoreductase | 12-methyl-3-oxo-tridecanoyl-ACP + H+ + NADPH <-> 12-methyl-3-hydroxy-tridecanoyl-ACP + NADP+ | cytosol | 1.1.1.100 | M093_RS05530 or M093_RS04730 or M093_RS05535 or M093_RS18415 | -
12-methyl-trans-tridec-2-enoyl-ACPNAD+ oxidoreductase (A-specific) | 12-methyl-trans-tridec-2-enoyl-ACP + H+ + NADH -> 12-methyl-tridecanoyl-ACP + NAD+ | cytosol | 1.3.1.9 | M093_RS17365 | -
12-methyl-tridecanoyl-ACPmalonyl-[acyl-carrier-protein] C-acyltransferase (decarboxylating) | 12-methyl-tridecanoyl-ACP + H+ + Malonyl-[acyl-carrier protein] -> 14-methyl-3-oxo-pentadecanoyl-ACP + acyl carrier protein + CO2 | cytosol | 2.3.1.41 | (M093_RS05550 or M093_RS10165 or M093_RS17095) and (M093_RS03065 or M093_RS20755) | -
14-methyl-3-oxo-pentadecanoyl-ACPNADP+ oxidoreductase | 14-methyl-3-oxo-pentadecanoyl-ACP + H+ + NADPH <-> 14-methyl-3-hydroxy-pentadecanoyl-ACP + NADP+ | cytosol | 1.1.1.100 | M093_RS05535 or M093_RS18415 or M093_RS05530 or M093_RS04730 | -
14-methyl-trans-pentadec-2-enoyl-ACPNAD+ oxidoreductase (A-specific) | 14-methyl-trans-pentadec-2-enoyl-ACP + H+ + NADH -> 14-methyl-pentadecanoyl-ACP + NAD+ | cytosol | 1.3.1.9 | M093_RS17365 | -
enoyl-[acyl-carrier-protein] reductase (NADH) (n-C16:0) | H+ + NADH + trans-Hexadec-2-enoyl-[acyl-carrier protein] -> NAD+ + Palmitoyl-ACP (n-C16:0ACP) | cytosol | 1.3.1.9 | M093_RS17365 | -
3-oxoacyl-[acyl-carrier-protein] synthase (n-C18:0) | H+ + Malonyl-[acyl-carrier protein] + Palmitoyl-ACP (n-C16:0ACP) -> 3-Oxooctadecanoyl-[acyl-carrier protein] + acyl carrier protein + CO2 | cytosol | 2.3.1.41 | (M093_RS03065 or M093_RS20755) and (M093_RS10165 or M093_RS17095 or M093_RS05550) | -
3-oxoacyl-[acyl-carrier-protein] reductase (n-C18:0) | 3-Oxooctadecanoyl-[acyl-carrier protein] + H+ + NADPH <-> (R)-3-Hydroxyoctadecanoyl-[acyl-carrier protein] + NADP+ | cytosol | 1.1.1.100 | M093_RS04730 or M093_RS05530 or M093_RS18415 or M093_RS05535 | -
enoyl-[acyl-carrier-protein] reductase (NADH) (n-C18:0) | H+ + NADH + trans-octadec-2-enoyl-[acyl-carrier protein] -> NAD+ + Octadecanoyl-ACP (n-C18:0ACP) | cytosol | 1.3.1.9 | M093_RS17365 | -
4-methyl-trans-pent-2-enoyl-ACPNAD+ oxidoreductase (A-specific) | 4-methyl-trans-pent-2-enoyl-ACP + H+ + NADH -> 4-methyl-pentanoyl-ACP + NAD+ | cytosol | 1.3.1.9 | M093_RS17365 | -
4-methyl-pentanoyl-ACPmalonyl-[acyl-carrier-protein] C-acyltransferase (decarboxylating) | 4-methyl-pentanoyl-ACP + H+ + Malonyl-[acyl-carrier protein] -> 6-methyl-3-oxo-heptanoyl-ACP + acyl carrier protein + CO2 | cytosol | 2.3.1.41 | (M093_RS03065 or M093_RS20755) and (M093_RS05550 or M093_RS17095 or M093_RS10165) | -
6-methyl-3-oxo-heptanoyl-ACPNADP+ oxidoreductase | 6-methyl-3-oxo-heptanoyl-ACP + H+ + NADPH <-> 6-methyl-3-hydroxy-heptanoyl-ACP + NADP+ | cytosol | 1.1.1.100 | M093_RS04730 or M093_RS05530 or M093_RS18415 or M093_RS05535 | -
6-methyl-trans-hept-2-enoyl-ACPNAD+ oxidoreductase (A-specific) | 6-methyl-trans-hept-2-enoyl-ACP + H+ + NADH -> 6-methyl-heptanoyl-ACP + NAD+ | cytosol | 1.3.1.9 | M093_RS17365 | -
6-methyl-heptanoyl-ACPmalonyl-[acyl-carrier-protein] C-acyltransferase (decarboxylating) | 6-methyl-heptanoyl-ACP + H+ + Malonyl-[acyl-carrier protein] -> 8-methyl-3-oxo-nonanoyl-ACP + acyl carrier protein + CO2 | cytosol | 2.3.1.41 | (M093_RS03065 or M093_RS20755) and (M093_RS10165 or M093_RS17095 or M093_RS05550) | -
8-methyl-3-oxo-nonanoyl-ACPNADP+ oxidoreductase | 8-methyl-3-oxo-nonanoyl-ACP + H+ + NADPH <-> 8-methyl-3-hydroxy-nonanoyl-ACP + NADP+ | cytosol | 1.1.1.100 | M093_RS04730 or M093_RS05530 or M093_RS05535 or M093_RS18415 | -
8-methyl-trans-non-2-enoyl-ACPNAD+ oxidoreductase (A-specific) | 8-methyl-trans-non-2-enoyl-ACP + H+ + NADH -> 8-methyl-nonanoyl-ACP + NAD+ | cytosol | 1.3.1.9 | M093_RS17365 | -
8-methyl-nonanoyl-ACPmalonyl-[acyl-carrier-protein] C-acyltransferase (decarboxylating) | 8-methyl-nonanoyl-ACP + H+ + Malonyl-[acyl-carrier protein] -> 10-methyl-3-oxo-undecanoyl-ACP + acyl carrier protein + CO2 | cytosol | 2.3.1.41 | (M093_RS20755 or M093_RS03065) and (M093_RS10165 or M093_RS17095 or M093_RS05550) | -
10-methyl-3-oxo-undecanoyl-ACPNADP+ oxidoreductase | 10-methyl-3-oxo-undecanoyl-ACP + H+ + NADPH <-> 10-methyl-3-hydroxy-undecanoyl-ACP + NADP+ | cytosol | 1.1.1.100 | M093_RS18415 or M093_RS05535 or M093_RS04730 or M093_RS05530 | -
Fatty-Acid- Coenzyme A Ligase (Tetradecanoate) | ATP + CoA + tetradecanoate (n-C14:0) -> AMP + Diphosphate + Tetradecanoyl-CoA (n-C14:0CoA) | cytosol | 6.2.1.3 | M093_RS07825 or M093_RS05105 or M093_RS00395 or M093_RS12225 or M093_RS05540 or M093_RS01125 | -
C160 Fatty Acid Activation | ATP + CoA + Hexadecanoate (n-C16:0) -> AMP + Palmitoyl-CoA (n-C16:0CoA) + Diphosphate | cytosol | 6.2.1.3 | M093_RS05540 or M093_RS01125 or M093_RS12225 or M093_RS00395 or M093_RS05105 or M093_RS07825 | -
Fatty-Acid- Coenzyme A Ligase (Hexadecenoate) | ATP + CoA + Hexadecenoate (n-C16:1) <-> AMP + Hexadecenoyl-CoA (n-C16:1CoA) + Diphosphate | cytosol | - | M093_RS00395 or M093_RS05105 or M093_RS07825 or M093_RS12225 or M093_RS01125 or M093_RS05540 | -
C180 Fatty Acid Activation | ATP + CoA + octadecanoate (n-C18:0) -> AMP + Diphosphate + Stearoyl-CoA (n-C18:0CoA) | cytosol | 6.2.1.3 | M093_RS07825 or M093_RS00395 or M093_RS05105 or M093_RS05540 or M093_RS01125 or M093_RS12225 | -
C181 Fatty Acid Activation | ATP + CoA + octadecenoate (n-C18:1) -> AMP + Octadecenoyl-CoA (n-C18:1CoA) + Diphosphate | cytosol | 6.2.1.3 | M093_RS05105 or M093_RS00395 or M093_RS07825 or M093_RS12225 or M093_RS01125 or M093_RS05540 | -
fatty-acid--CoA ligase (ANTEISO15) | ATP + CoA + Fatty acid (Anteiso-C15:0) <-> fa4coa,Anteiso-C15:0 CoA Anteisopentadecanoyl-CoA + AMP + Diphosphate | cytosol | 6.2.1.3 | M093_RS05105 or M093_RS00395 or M093_RS07825 or M093_RS12225 or M093_RS01125 or M093_RS05540 | -
fatty-acid--CoA ligase (ANTEISO17) | ATP + CoA + Fatty acid (Anteiso-C17:0) <-> fa12coa,Anteiso-C17:0 CoA Anteisoheptadecanoyl-CoA + AMP + Diphosphate | cytosol | 6.2.1.3 | M093_RS05540 or M093_RS01125 or M093_RS12225 or M093_RS05105 or M093_RS00395 or M093_RS07825 | -
fatty-acid--CoA ligase (ISO14) | ATP + CoA + Fatty acid (Iso-C14:0) <-> AMP + fa1coa,Iso-C14:0 CoA Isotetradecanoyl-CoA + Diphosphate | cytosol | 6.2.1.3 | M093_RS00395 or M093_RS05105 or M093_RS07825 or M093_RS05540 or M093_RS01125 or M093_RS12225 | -
fatty-acid--CoA ligase (ISO15) | ATP + CoA + Fatty acid (Iso-C15:0) <-> AMP + fa3coa,Iso-C15:0 CoA Isopentadecanoyl-CoA + Diphosphate | cytosol | 6.2.1.3 | M093_RS07825 or M093_RS05105 or M093_RS00395 or M093_RS12225 or M093_RS01125 or M093_RS05540 | -
fatty-acid--CoA ligase (ISO16) | ATP + CoA + Fatty acid (iso-C16:0) <-> AMP + fa6coa,Iso-C16:0 CoA Isohexadecanoyl-CoA + Diphosphate | cytosol | 6.2.1.3 | M093_RS12225 or M093_RS05540 or M093_RS01125 or M093_RS07825 or M093_RS00395 or M093_RS05105 | -
fatty-acid--CoA ligase (ISO17) | ATP + CoA + Fatty acid (Iso-C17:0) <-> AMP + fa11coa, Iso-C17:0 CoA Isoheptadecanoyl-CoA + Diphosphate | cytosol | 6.2.1.3 | M093_RS12225 or M093_RS05540 or M093_RS01125 or M093_RS07825 or M093_RS00395 or M093_RS05105 | -
beta-ketoacyl-ACP synthase | Acetyl-ACP + H+ + Malonyl-[acyl-carrier protein] -> acyl carrier protein + Acetoacetyl-ACP + CO2 | cytosol | 2.3.1.41 | (M093_RS03065 or M093_RS20755) and (M093_RS05550 or M093_RS17095 or M093_RS10165) | -
3-oxoacyl-[acyl-carrier-protein] reductase (n-C4:0) | Acetoacetyl-ACP + H+ + NADPH <-> (3R)-3-Hydroxyacyl-[acyl-carrier protein] + NADP+ | cytosol | 1.1.1.100 | M093_RS18415 or M093_RS05535 or M093_RS04730 or M093_RS05530 | -
3-hydroxyacyl-[acyl-carrier-protein] dehydratase (n-C4:0) | (3R)-3-Hydroxyacyl-[acyl-carrier protein] -> But-2-enoyl-[acyl-carrier protein] + H2O | cytosol | 4.2.1.59 | - | -
enoyl-[acyl-carrier-protein] reductase (NADH) (n-C4:0) | But-2-enoyl-[acyl-carrier protein] + H+ + NADH -> Butyryl-ACP (n-C4:0ACP) + NAD+ | cytosol | 1.3.1.9 | M093_RS17365 | -
3-oxoacyl-[acyl-carrier-protein] synthase (n-C6:0) | Butyryl-ACP (n-C4:0ACP) + H+ + Malonyl-[acyl-carrier protein] -> 3-Oxohexanoyl-[acyl-carrier protein] + acyl carrier protein + CO2 | cytosol | 2.3.1.41 | (M093_RS05550 or M093_RS10165 or M093_RS17095) and (M093_RS03065 or M093_RS20755) | -
3-oxoacyl-[acyl-carrier-protein] reductase (n-C6:0) | 3-Oxohexanoyl-[acyl-carrier protein] + H+ + NADPH <-> (R)-3-Hydroxyhexanoyl-[acyl-carrier protein] + NADP+ | cytosol | 1.1.1.100 | M093_RS04730 or M093_RS05530 or M093_RS18415 or M093_RS05535 | -
3-hydroxyacyl-[acyl-carrier-protein] dehydratase (n-C6:0) | (R)-3-Hydroxyhexanoyl-[acyl-carrier protein] -> H2O + trans-Hex-2-enoyl-[acyl-carrier protein] | cytosol | 4.2.1.59 | - | -
enoyl-[acyl-carrier-protein] reductase (NADH) (n-C6:0) | H+ + NADH + trans-Hex-2-enoyl-[acyl-carrier protein] -> Hexanoyl-ACP (n-C6:0ACP) + NAD+ | cytosol | 1.3.1.9 | M093_RS17365 | -
3-oxoacyl-[acyl-carrier-protein] synthase (n-C8:0) | H+ + Hexanoyl-ACP (n-C6:0ACP) + Malonyl-[acyl-carrier protein] -> 3-Oxooctanoyl-[acyl-carrier protein] + acyl carrier protein + CO2 | cytosol | 2.3.1.41 | (M093_RS20755 or M093_RS03065) and (M093_RS17095 or M093_RS10165 or M093_RS05550) | -
3-oxoacyl-[acyl-carrier-protein] reductase (n-C8:0) | 3-Oxooctanoyl-[acyl-carrier protein] + H+ + NADPH <-> (R)-3-Hydroxyoctanoyl-[acyl-carrier protein] + NADP+ | cytosol | 1.1.1.100 | M093_RS18415 or M093_RS05535 or M093_RS05530 or M093_RS04730 | -
3-hydroxyacyl-[acyl-carrier-protein] dehydratase (n-C8:0) | (R)-3-Hydroxyoctanoyl-[acyl-carrier protein] -> H2O + trans-Oct-2-enoyl-[acyl-carrier protein] | cytosol | 4.2.1.59 | - | -
enoyl-[acyl-carrier-protein] reductase (NADH) (n-C8:0) | H+ + NADH + trans-Oct-2-enoyl-[acyl-carrier protein] -> NAD+ + Octanoyl-ACP (n-C8:0ACP) | cytosol | 1.3.1.9 | M093_RS17365 | -
3-oxoacyl-[acyl-carrier-protein] synthase (n-C10:0) | H+ + Malonyl-[acyl-carrier protein] + Octanoyl-ACP (n-C8:0ACP) -> 3-Oxodecanoyl-[acyl-carrier protein] + acyl carrier protein + CO2 | cytosol | 2.3.1.41 | (M093_RS05550 or M093_RS17095 or M093_RS10165) and (M093_RS20755 or M093_RS03065) | -
3-oxoacyl-[acyl-carrier-protein] reductase (n-C10:0) | 3-Oxodecanoyl-[acyl-carrier protein] + H+ + NADPH <-> (R)-3-Hydroxydecanoyl-[acyl-carrier protein] + NADP+ | cytosol | 1.1.1.100 | M093_RS18415 or M093_RS05535 or M093_RS05530 or M093_RS04730 | -
3-hydroxyacyl-[acyl-carrier-protein] dehydratase (n-C10:0) | (R)-3-Hydroxydecanoyl-[acyl-carrier protein] -> H2O + trans-Dec-2-enoyl-[acyl-carrier protein] | cytosol | 4.2.1.59 | - | -
enoyl-[acyl-carrier-protein] reductase (NADH) (n-C10:0) | H+ + NADH + trans-Dec-2-enoyl-[acyl-carrier protein] -> Decanoyl-ACP (n-C10:0ACP) + NAD+ | cytosol | 1.3.1.9 | M093_RS17365 | -
3-oxoacyl-[acyl-carrier-protein] synthase (n-C12:0) | Decanoyl-ACP (n-C10:0ACP) + H+ + Malonyl-[acyl-carrier protein] -> 3-Oxododecanoyl-[acyl-carrier protein] + acyl carrier protein + CO2 | cytosol | 2.3.1.41 | (M093_RS05550 or M093_RS10165 or M093_RS17095) and (M093_RS20755 or M093_RS03065) | -
3-oxoacyl-[acyl-carrier-protein] reductase (n-C12:0) | 3-Oxododecanoyl-[acyl-carrier protein] + H+ + NADPH <-> (R)-3-Hydroxydodecanoyl-[acyl-carrier protein] + NADP+ | cytosol | 1.1.1.100 | M093_RS05530 or M093_RS04730 or M093_RS18415 or M093_RS05535 | -
3-hydroxyacyl-[acyl-carrier-protein] dehydratase (n-C12:0) | (R)-3-Hydroxydodecanoyl-[acyl-carrier protein] -> H2O + trans-Dodec-2-enoyl-[acyl-carrier protein] | cytosol | 4.2.1.59 | - | -
enoyl-[acyl-carrier-protein] reductase (NADH) (n-C12:0) | H+ + NADH + trans-Dodec-2-enoyl-[acyl-carrier protein] -> Dodecanoyl-ACP (n-C12:0ACP) + NAD+ | cytosol | 1.3.1.9 | M093_RS17365 | -
3-oxoacyl-[acyl-carrier-protein] synthase (n-C14:0) | Dodecanoyl-ACP (n-C12:0ACP) + H+ + Malonyl-[acyl-carrier protein] -> 3-Oxotetradecanoyl-[acyl-carrier protein] + acyl carrier protein + CO2 | cytosol | 2.3.1.41 | (M093_RS03065 or M093_RS20755) and (M093_RS17095 or M093_RS10165 or M093_RS05550) | -
3-oxoacyl-[acyl-carrier-protein] reductase (n-C14:0) | 3-Oxotetradecanoyl-[acyl-carrier protein] + H+ + NADPH <-> (R)-3-Hydroxytetradecanoyl-[acyl-carrier protein] + NADP+ | cytosol | 1.1.1.100 | M093_RS05530 or M093_RS04730 or M093_RS18415 or M093_RS05535 | -
3-hydroxyacyl-[acyl-carrier-protein] dehydratase (n-C14:0) | (R)-3-Hydroxytetradecanoyl-[acyl-carrier protein] -> H2O + trans-Tetradec-2-enoyl-[acyl-carrier protein] | cytosol | 4.2.1.59 | - | -
enoyl-[acyl-carrier-protein] reductase (NADH) (n-C14:0) | H+ + NADH + trans-Tetradec-2-enoyl-[acyl-carrier protein] -> Myristoyl-ACP (n-C14:0ACP) + NAD+ | cytosol | 1.3.1.9 | M093_RS17365 | -
3-oxoacyl-[acyl-carrier-protein] synthase (n-C16:0) | H+ + Malonyl-[acyl-carrier protein] + Myristoyl-ACP (n-C14:0ACP) -> 3-Oxohexadecanoyl-[acyl-carrier protein] + acyl carrier protein + CO2 | cytosol | 2.3.1.41 | (M093_RS03065 or M093_RS20755) and (M093_RS05550 or M093_RS10165 or M093_RS17095) | -
3-oxoacyl-[acyl-carrier-protein] reductase (n-C16:0) | 3-Oxohexadecanoyl-[acyl-carrier protein] + H+ + NADPH <-> R-3-hydroxypalmitoyl-[acyl-carrier protein] + NADP+ | cytosol | 1.1.1.100 | M093_RS05535 or M093_RS18415 or M093_RS04730 or M093_RS05530 | -

Genes: M093_RS18415, M093_RS05535, M093_RS05530, M093_RS04730, M093_RS05550, M093_RS17095, M093_RS10165, M093_RS20755, M093_RS03065, M093_RS17365, M093_RS07825, M093_RS05105, M093_RS00395, M093_RS12225, M093_RS05540, M093_RS01125